# Integrated stress response (ISR) signaling pathway - Thauera sp. GDN1
KEGG pathway thag04156
Organism: Thauera sp. GDN1 (Prokaryotes > Bacteria > Betaproteobacteria > Thauera)
Derived from the reference map by orthology, which does not show that the pathway is active here.
Only part of this genome's gene assignments is listed here.
Class: Cellular Processes > Cell growth and death

[Genes]
* dnaK_1 (CKCBHOJB_01302): molecular chaperone DnaK [K04043]
* groL (CKCBHOJB_01039): 60 kDa chaperonin [K04077; EC 5.6.1.7]
* htpG (CKCBHOJB_02756): molecular chaperone HtpG [K04079]
